Peptidoglycan biosynthesis in Flagellimonas lutimaris

Class: Cell wall biogenesis. Proteins placed by automatic annotation (unreviewed entries).

Member: D-alanine--D-alanine ligase (EC 6.3.2.4). Genes: ddl (D2V08_02020, A0A3A1NBH6)
  2 D-alanine + ATP = D-alanyl-D-alanine + ADP + phosphate + H(+) [RHEA:11224]
Member: UDP-N-acetylmuramate dehydrogenase (EC 1.3.1.98). Genes: murB (D2V08_02135, A0A3A1NDU6)
  UDP-N-acetyl-alpha-D-muramate + NADP(+) = UDP-N-acetyl-3-O-(1-carboxyvinyl)-alpha-D-glucosamine + NADPH + H(+) [RHEA:12248]
Member: glutamate racemase (EC 5.1.1.3). Genes: murI (D2V08_00275, A0A3A1NFG2)
  L-glutamate = D-glutamate [RHEA:12813]
Member: UDP-N-acetylmuramoyl-L-alanine--D-glutamate ligase (EC 6.3.2.9). Genes: murD (D2V08_00690, A0A3A1NBR2)
  UDP-N-acetyl-alpha-D-muramoyl-L-alanine + D-glutamate + ATP = UDP-N-acetyl-alpha-D-muramoyl-L-alanyl-D-glutamate + ADP + phosphate + H(+) [RHEA:16429]
Member: UDP-N-acetylglucosamine 1-carboxyvinyltransferase (EC 2.5.1.7). Genes: murA (D2V08_15985, A0A3A1N6Q0)
  phosphoenolpyruvate + UDP-N-acetyl-alpha-D-glucosamine = UDP-N-acetyl-3-O-(1-carboxyvinyl)-alpha-D-glucosamine + phosphate [RHEA:18681]
Member: UDP-N-acetylmuramate--L-alanine ligase (EC 6.3.2.8). Genes: murC (D2V08_00705, A0A3A1NBI7)
  UDP-N-acetyl-alpha-D-muramate + L-alanine + ATP = UDP-N-acetyl-alpha-D-muramoyl-L-alanine + ADP + phosphate + H(+) [RHEA:23372]
Member: UDP-N-acetylmuramoyl-L-alanyl-D-glutamate--2,6-diaminopimelate ligase (EC 6.3.2.13). Genes: murE (D2V08_00680, A0A3A1NEU9)
  UDP-N-acetyl-alpha-D-muramoyl-L-alanyl-D-glutamate + meso-2,6-diaminopimelate + ATP = UDP-N-acetyl-alpha-D-muramoyl-L-alanyl-gamma-D-glutamyl-meso-2,6-diaminopimelate + ADP + phosphate + H(+) [RHEA:23676]
Member: UDP-N-acetylmuramoyl-tripeptide--D-alanyl-D-alanine ligase (EC 6.3.2.10). Genes: murF (D2V08_03590, A0A3A1N9K1)
  D-alanyl-D-alanine + UDP-N-acetyl-alpha-D-muramoyl-L-alanyl-gamma-D-glutamyl-meso-2,6-diaminopimelate + ATP = UDP-N-acetyl-alpha-D-muramoyl-L-alanyl-gamma-D-glutamyl-meso-2,6-diaminopimeloyl-D-alanyl-D-alanine + ADP + phosphate + H(+) [RHEA:28374]
Member: phospho-N-acetylmuramoyl-pentapeptide-transferase (EC 2.7.8.13). Genes: mraY (D2V08_00685, A0A3A1NBI3)
  UDP-N-acetyl-alpha-D-muramoyl-L-alanyl-gamma-D-glutamyl-meso-2,6-diaminopimeloyl-D-alanyl-D-alanine + di-trans,octa-cis-undecaprenyl phosphate = di-trans,octa-cis-undecaprenyl diphospho-N-acetyl-alpha-D-muramoyl-L-alanyl-D-glutamyl-meso-2,6-diaminopimeloyl-D-alanyl-D-alanine + UMP [RHEA:28386]
Member: undecaprenyldiphospho-muramoylpentapeptide beta-N-acetylglucosaminyltransferase (EC 2.4.1.227). Genes: murG (D2V08_00700, A0A3A1NBJ0)
  di-trans,octa-cis-undecaprenyl diphospho-N-acetyl-alpha-D-muramoyl-L-alanyl-D-glutamyl-meso-2,6-diaminopimeloyl-D-alanyl-D-alanine + UDP-N-acetyl-alpha-D-glucosamine = di-trans,octa-cis-undecaprenyl diphospho-[N-acetyl-alpha-D-glucosaminyl-(1->4)]-N-acetyl-alpha-D-muramoyl-L-alanyl-D-glutamyl-meso-2,6-diaminopimeloyl-D-alanyl-D-alanine + UDP + H(+) [RHEA:31227]
